One subsystem of EMBL GEMs Pseudovibrio hongkongensis UST20140214 015B, a genome-scale metabolic model of Pseudovibrio hongkongensis UST20140214 015B: 14 reactions and 1 gene.
The model file names no subsystems; reactions are grouped by the subsystem or pathway that their identifiers have in BiGG, VMH, KEGG or MetaCyc, so a group may be only a fragment of its pathway.

- Coenzyme A + C10:0-Medium-chain length Polyhydroxyalkanoate. => (R)-Hydroxydecanoyl-CoA + Medium-chain length Polyhydroxyalkanoate growing. in the cytosol. DPHAPC100, no gene assigned.
- (R)-Hydroxydecanoyl-CoA + Medium-chain length Polyhydroxyalkanoate growing. => Coenzyme A + C10:0-Medium-chain length Polyhydroxyalkanoate. in the cytosol. PHAPC100, encoded by WP_068316185.1.
- (R)-3-Hydroxydodecanoyl-CoA + Medium-chain length Polyhydroxyalkanoate growing. => Coenzyme A + C12:0-Medium-chain length Polyhydroxyalkanoate. in the cytosol. PHAPC120, encoded by WP_068316185.1.
- Coenzyme A + C12:0-Medium-chain length Polyhydroxyalkanoate. => (R)-3-Hydroxydodecanoyl-CoA + Medium-chain length Polyhydroxyalkanoate growing. in the cytosol. DPHAPC120, no gene assigned.
- (R)-Hydroxydodecanoyl-5-en-CoA + Medium-chain length Polyhydroxyalkanoate growing. => Coenzyme A + C12:1-Medium-chain length Polyhydroxyalkanoate. in the cytosol. PHAPC121, encoded by WP_068316185.1.
- Coenzyme A + C12:1-Medium-chain length Polyhydroxyalkanoate. => (R)-Hydroxydodecanoyl-5-en-CoA + Medium-chain length Polyhydroxyalkanoate growing. in the cytosol. DPHAPC121, no gene assigned.
- (R)-3-hydroxytetradecanoyl-coa + Medium-chain length Polyhydroxyalkanoate growing. => Coenzyme A + C14:0-Medium-chain length Polyhydroxyalkanoate. in the cytosol. PHAPC140, encoded by WP_068316185.1.
- Coenzyme A + C14:0-Medium-chain length Polyhydroxyalkanoate. => (R)-3-hydroxytetradecanoyl-coa + Medium-chain length Polyhydroxyalkanoate growing. in the cytosol. DPHAPC140, no gene assigned.
- (R)-3-hydroxy-cis-myristol-7-eoyl-CoA + Medium-chain length Polyhydroxyalkanoate growing. => Coenzyme A + C14:1-Medium-chain length Polyhydroxyalkanoate. in the cytosol. PHAPC141, encoded by WP_068316185.1.
- Coenzyme A + C14:1-Medium-chain length Polyhydroxyalkanoate. => (R)-3-hydroxy-cis-myristol-7-eoyl-CoA + Medium-chain length Polyhydroxyalkanoate growing. in the cytosol. DPHAPC141, no gene assigned.
- (R)-Hydroxyhexanoyl-CoA + Medium-chain length Polyhydroxyalkanoate growing. => Coenzyme A + C6:0-Medium-chain length Polyhydroxyalkanoate in the cytosol. PHAPC60, encoded by WP_068316185.1.
- Coenzyme A + C6:0-Medium-chain length Polyhydroxyalkanoate => (R)-Hydroxyhexanoyl-CoA + Medium-chain length Polyhydroxyalkanoate growing. in the cytosol. DPHAPC60, no gene assigned.
- (R)-Hydroxyoctanoyl-CoA + Medium-chain length Polyhydroxyalkanoate growing. => Coenzyme A + C8:0-Medium-chain length Polyhydroxyalkanoate. in the cytosol. PHAPC80, encoded by WP_068316185.1.
- Coenzyme A + C8:0-Medium-chain length Polyhydroxyalkanoate. => (R)-Hydroxyoctanoyl-CoA + Medium-chain length Polyhydroxyalkanoate growing. in the cytosol. DPHAPC80, no gene assigned.

Subsystem: PHAs Metabolism